Exchange and demand reactions in unicellular cyanobacterium SU2
Subsystem of EMBL GEMs unicellular cyanobacterium SU2, a genome-scale metabolic model of unicellular cyanobacterium SU2. It holds 100 reactions.

Boundary reactions, extracellular space, both ways: H2O; Meso-2,6-Diaminoheptanedioate; H+; Bicarbonate; L-Leucine; L-alanine-D-glutamate-meso-2,6-diaminoheptanedioate; 4-Aminobenzoate; L-Alanine; Chloride; L-alanine-D-glutamate-meso-2,6-diaminoheptanedioate-D-alanine; Dextrin; L-Arabinose; 4-Aminobutanoate; Acetaldehyde; Choline; Phosphate; Adenosine; Ammonium; D-Alanine; L-Glutamine; Glycine; L-Serine; Cys-Gly; N-Acetyl-D-glucosamine(anhydrous)N-Acetylmuramic acid; Fe3+; L-Lysine; Ornithine; L-Aspartate; Potassium; L-Proline; Calcium; 1,5-Diaminopentane; Choline sulfate; Citrate; Magnesium; Mn2+; Co2+; Zinc; CO2; Cu2+; Cu+; O2; L-Glutamate; Cytidine; Deoxyadenosine; Deoxycytidine; D-Lactate; D-Serine; Deoxyuridine; Ethanolamine; Fe2+; Formamide; Glycerophosphoglycerol; Alpha-D-Galactose 1-phosphate; D-Galactose; Galactitol; Reduced glutathione; D-Glucuronate; Glycerol 3-phosphate; Glycine betaine; Glycolate; Guanine; Hydrogen sulfide; L-Histidine; 4-Hydroxyphenylacetate; Hypoxanthine; L-Isoleucine; Myo-Inositol; L-Lactate; Maltoheptaose; L-Methionine; Nitrous oxide; NMN; Nitrite; N Ribosylnicotinamide C11H15N2O5; Nitrate; Uridine; Undecaprenyl diphosphate galactose-rhamnose-mannose-abequose-acetyl; O-Phospho-L-serine; Pyridoxine; UDPglucose; Sulfate; L-Valine; Spermidine; Urea; D-Sorbitol; Sulfur; Sucrose; D-tartrate; Tetrathionate; Thymidine; Thymine; Uracil; Xanthine.

Boundary reactions, cytosol, leaves the system: 2-Octaprenyl-6-hydroxyphenol; 4-Hydroxy-benzyl alcohol; 5'-deoxyribose; Heme O; Lipoate (protein bound); Siroheme.